MapMan bin: Cellular respiration > oxidative phosphorylation > ATP synthase complex > membrane MF0 subcomplex > subunit c
Species: Cyanidioschyzon merolae
Database: MapMan bin assignment (Mercator4 X4, Ensembl Plants 39)
Identifier: 2.4.6.1.3
Parent bin: Cellular respiration > oxidative phosphorylation > ATP synthase complex > membrane MF0 subcomplex

Genes assigned to this bin (1):
- atp9
